DNA replication in Haploplasma axanthum

Class: Genetic information processing. Proteins placed by automatic annotation (unreviewed entries).

Member: ribonucleoside-diphosphate reductase (EC 1.17.4.1). Genes: nrdF2 (NCTC10138_00915, A0A449BDL8), nrdE2 (NCTC10138_00914, A0A449BDN3)
  a 2'-deoxyribonucleoside 5'-diphosphate + [thioredoxin]-disulfide + H2O = a ribonucleoside 5'-diphosphate + [thioredoxin]-dithiol [RHEA:23252]
